# DNA replication - Tessaracoccus sp. T2.5-30
KEGG pathway tez03030
Organism: Tessaracoccus sp. T2.5-30 (Prokaryotes > Bacteria > Actinomycetota > Tessaracoccus)
Projected from a reference pathway through KEGG orthologs, so not all of it need apply to this organism.
Class: Genetic Information Processing > Replication and repair

Genes:
BKM78_12095: hypothetical protein [K02342; EC 2.7.7.7]
BKM78_12770: endonuclease [K02342; EC 2.7.7.7]
BKM78_01075: DNA polymerase III subunit alpha [K02337; EC 2.7.7.7]
BKM78_10450: DNA polymerase III subunit gamma/tau [K02343; EC 2.7.7.7]
BKM78_10715: DNA polymerase III subunit delta' [K02341; EC 2.7.7.7]
BKM78_13990: DNA polymerase III subunit delta [K02340; EC 2.7.7.7]
BKM78_07995: DNA polymerase III subunit beta [K02338; EC 2.7.7.7]
BKM78_09030: replicative DNA helicase [K02314; EC 5.6.2.3]
BKM78_14195: DNA primase [K02316; EC 2.7.7.101]
BKM78_07035: single-stranded DNA-binding protein [K03111]
BKM78_03965: ribonuclease HI [K03469; EC 3.1.26.4]
BKM78_03140: ribonuclease HII [K03470; EC 3.1.26.4]
BKM78_13040: DNA polymerase I [K02335; EC 2.7.7.7]
BKM78_03450: DNA ligase (NAD(+)) LigA [K01972; EC 6.5.1.2]
